IMP biosynthesis via salvage pathway in Streptomyces cellostaticus

Class: Purine metabolism. Proteins placed by automatic annotation (unreviewed entries).

Sub-pathway: IMP from hypoxanthine
Step 1 of 1: hypoxanthine phosphoribosyltransferase (EC 2.4.2.8). Genes: AQI88_33000 (A0A101NFJ9)
  IMP + diphosphate = hypoxanthine + 5-phospho-alpha-D-ribose 1-diphosphate [RHEA:17973]
  GMP + diphosphate = guanine + 5-phospho-alpha-D-ribose 1-diphosphate [RHEA:25424]
